# Taurine and hypotaurine metabolism - Nocardiopsis changdeensis
KEGG pathway ncg00430
Organism: Nocardiopsis changdeensis (Prokaryotes > Bacteria > Actinomycetota > Nocardiopsis)
Derived from the reference map by orthology, which does not show that the pathway is active here.
Only part of this genome's gene assignments is listed here.
Class: Metabolism > Metabolism of other amino acids

[Phosphate acetyltransferase-acetate kinase pathway, acetyl-CoA => acetate (module M00579, complete in this genome)]
Step 1: Acetyl-CoA <=> Acetyl phosphate. Acetyl-CoA + Orthophosphate <=> CoA + Acetyl phosphate (R00230, EC 2.3.1.8). Catalysed by phosphate acetyltransferase: pta (KGD84_06645).
Step 2: Acetyl phosphate <=> Acetate. ATP + Acetate <=> ADP + Acetyl phosphate (R00315, EC 2.7.2.1). Catalysed by acetate kinase: KGD84_15350.

[Further reactions]
* L-Glutamate => 2-Oxoglutarate. L-Glutamate + NAD+ + H2O <=> 2-Oxoglutarate + Ammonia + NADH + H+ (R00243, EC 1.4.1.2). Catalysed by glutamate dehydrogenase: KGD84_05875.
* Taurine => 5-L-Glutamyl-taurine. (5-L-Glutamyl)-peptide + Taurine <=> Peptide + 5-L-Glutamyl-taurine (R01687, EC 2.3.2.2). Catalysed by gamma-glutamyltranspeptidase / glutathione hydrolase: KGD84_24415.
* L-Alanine <=> Pyruvate. L-Alanine + NAD+ + H2O <=> Pyruvate + Ammonia + NADH + H+ (R00396, EC 1.4.1.1). Catalysed by alanine dehydrogenase: ald (KGD84_24245).

[Modules complete in this genome]
* Phosphate acetyltransferase-acetate kinase pathway, acetyl-CoA => acetate (M00579)
